# Fatty acid biosynthesis - Sulfitobacter alexandrii
KEGG pathway suam00061
Organism: Sulfitobacter alexandrii (Prokaryotes > Bacteria > Alphaproteobacteria > Sulfitobacter)
The steps and any description are KEGG's general ones. This genome's genes are matched to them by orthology.
Class: Metabolism > Lipid metabolism

Fatty acid biosynthesis, elongation (module M00083, complete in this genome):
1) Acetyl-[acyl-carrier protein] + Malonyl-[acyl-carrier protein] => Acetoacetyl-[acp]. Acetyl-[acyl-carrier protein] + Malonyl-[acyl-carrier protein] <=> Acetoacetyl-[acp] + CO2 + Acyl-carrier protein (R04355, EC 2.3.1.179, 2.3.1.41). Catalysed by 3-oxoacyl-[acyl-carrier-protein] synthase I: BOO69_04525; 3-oxoacyl-[acyl-carrier-protein] synthase II: BOO69_10670, BOO69_14170.
2) Acetoacetyl-[acp] <=> (3R)-3-Hydroxybutanoyl-[acyl-carrier protein]. (3R)-3-Hydroxybutanoyl-[acyl-carrier protein] + NADP+ <=> Acetoacetyl-[acp] + NADPH + H+ (R04533, EC 1.1.1.100). Catalysed by 3-oxoacyl-[acyl-carrier protein] reductase: BOO69_02965, BOO69_10690, BOO69_11185, BOO69_11470, fabG (BOO69_17620), BOO69_20315, BOO69_21300, BOO69_21460, BOO69_21790, BOO69_22130.
3) (3R)-3-Hydroxybutanoyl-[acyl-carrier protein] <=> But-2-enoyl-[acyl-carrier protein]. (3R)-3-Hydroxybutanoyl-[acyl-carrier protein] <=> But-2-enoyl-[acyl-carrier protein] + H2O (R04428, EC 4.2.1.59). Catalysed by 3-hydroxyacyl-[acyl-carrier protein] dehydratase / trans-2-decenoyl-[acyl-carrier protein] isomerase: BOO69_04540; 3-hydroxyacyl-[acyl-carrier-protein] dehydratase: BOO69_09220.
4) But-2-enoyl-[acyl-carrier protein] <=> Butyryl-[acp]. Butyryl-[acp] + NAD+ <=> But-2-enoyl-[acyl-carrier protein] + NADH + H+ (R04429, EC 1.3.1.9). Catalysed by enoyl-[acyl-carrier protein] reductase I: BOO69_04520, BOO69_10375. Alternatively: Butyryl-[acp] + NADP+ <=> But-2-enoyl-[acyl-carrier protein] + NADPH + H+ (R04430, EC 1.3.1.10). Catalysed by enoyl-[acyl-carrier protein] reductase I: BOO69_04520, BOO69_10375.
5) Butyryl-[acp] + Malonyl-[acyl-carrier protein] => 3-Oxohexanoyl-[acp]. Butyryl-[acp] + Malonyl-[acyl-carrier protein] <=> 3-Oxohexanoyl-[acp] + CO2 + Acyl-carrier protein (R04952, EC 2.3.1.179, 2.3.1.41). Catalysed by 3-oxoacyl-[acyl-carrier-protein] synthase I: BOO69_04525; 3-oxoacyl-[acyl-carrier-protein] synthase II: BOO69_10670, BOO69_14170.
6) 3-Oxohexanoyl-[acp] <=> (3R)-3-Hydroxyhexanoyl-[acyl-carrier protein]. (3R)-3-Hydroxyhexanoyl-[acyl-carrier protein] + NADP+ <=> 3-Oxohexanoyl-[acp] + NADPH + H+ (R04953, EC 1.1.1.100). Catalysed by 3-oxoacyl-[acyl-carrier protein] reductase: BOO69_02965, BOO69_10690, BOO69_11185, BOO69_11470, fabG, BOO69_20315, BOO69_21300, BOO69_21460, BOO69_21790, BOO69_22130.
7) (3R)-3-Hydroxyhexanoyl-[acyl-carrier protein] <=> trans-Hex-2-enoyl-[acp]. (3R)-3-Hydroxyhexanoyl-[acyl-carrier protein] <=> trans-Hex-2-enoyl-[acp] + H2O (R04954, EC 4.2.1.59). Catalysed by 3-hydroxyacyl-[acyl-carrier protein] dehydratase / trans-2-decenoyl-[acyl-carrier protein] isomerase: BOO69_04540; 3-hydroxyacyl-[acyl-carrier-protein] dehydratase: BOO69_09220.
8) trans-Hex-2-enoyl-[acp] <=> Hexanoyl-[acp]. Hexanoyl-[acp] + NAD+ <=> trans-Hex-2-enoyl-[acp] + NADH + H+ (R04955, EC 1.3.1.9). Catalysed by enoyl-[acyl-carrier protein] reductase I: BOO69_04520, BOO69_10375. Alternatively: Hexanoyl-[acp] + NADP+ <=> trans-Hex-2-enoyl-[acp] + NADPH + H+ (R04956, EC 1.3.1.10). Catalysed by enoyl-[acyl-carrier protein] reductase I: BOO69_04520, BOO69_10375.
9) Hexanoyl-[acp] + Malonyl-[acyl-carrier protein] => 3-Oxooctanoyl-[acp]. Hexanoyl-[acp] + Malonyl-[acyl-carrier protein] <=> 3-Oxooctanoyl-[acp] + CO2 + Acyl-carrier protein (R04957, EC 2.3.1.179, 2.3.1.41). Catalysed by 3-oxoacyl-[acyl-carrier-protein] synthase I: BOO69_04525; 3-oxoacyl-[acyl-carrier-protein] synthase II: BOO69_10670, BOO69_14170.
10) 3-Oxooctanoyl-[acp] <=> (3R)-3-Hydroxyoctanoyl-[acyl-carrier protein]. (3R)-3-Hydroxyoctanoyl-[acyl-carrier protein] + NADP+ <=> 3-Oxooctanoyl-[acp] + NADPH + H+ (R04536, EC 1.1.1.100). Catalysed by 3-oxoacyl-[acyl-carrier protein] reductase: BOO69_02965, BOO69_10690, BOO69_11185, BOO69_11470, fabG, BOO69_20315, BOO69_21300, BOO69_21460, BOO69_21790, BOO69_22130.
11) (3R)-3-Hydroxyoctanoyl-[acyl-carrier protein] <=> trans-Oct-2-enoyl-[acp]. (3R)-3-Hydroxyoctanoyl-[acyl-carrier protein] <=> trans-Oct-2-enoyl-[acp] + H2O (R04537, EC 4.2.1.59). Catalysed by 3-hydroxyacyl-[acyl-carrier protein] dehydratase / trans-2-decenoyl-[acyl-carrier protein] isomerase: BOO69_04540; 3-hydroxyacyl-[acyl-carrier-protein] dehydratase: BOO69_09220.
12) trans-Oct-2-enoyl-[acp] <=> Octanoyl-[acp]. Octanoyl-[acp] + NAD+ <=> trans-Oct-2-enoyl-[acp] + NADH + H+ (R04958, EC 1.3.1.9). Catalysed by enoyl-[acyl-carrier protein] reductase I: BOO69_04520, BOO69_10375. Alternatively: Octanoyl-[acp] + NADP+ <=> trans-Oct-2-enoyl-[acp] + NADPH + H+ (R04959, EC 1.3.1.10). Catalysed by enoyl-[acyl-carrier protein] reductase I: BOO69_04520, BOO69_10375.
13) Octanoyl-[acp] + Malonyl-[acyl-carrier protein] => 3-Oxodecanoyl-[acp]. Octanoyl-[acp] + Malonyl-[acyl-carrier protein] <=> 3-Oxodecanoyl-[acp] + CO2 + Acyl-carrier protein (R04960, EC 2.3.1.179, 2.3.1.41). Catalysed by 3-oxoacyl-[acyl-carrier-protein] synthase I: BOO69_04525; 3-oxoacyl-[acyl-carrier-protein] synthase II: BOO69_10670, BOO69_14170.
14) 3-Oxodecanoyl-[acp] <=> (3R)-3-Hydroxydecanoyl-[acyl-carrier protein]. (3R)-3-Hydroxydecanoyl-[acyl-carrier protein] + NADP+ <=> 3-Oxodecanoyl-[acp] + NADPH (R04534, EC 1.1.1.100). Catalysed by 3-oxoacyl-[acyl-carrier protein] reductase: BOO69_02965, BOO69_10690, BOO69_11185, BOO69_11470, fabG, BOO69_20315, BOO69_21300, BOO69_21460, BOO69_21790, BOO69_22130.
15) (3R)-3-Hydroxydecanoyl-[acyl-carrier protein] <=> trans-Dec-2-enoyl-[acp]. (3R)-3-Hydroxydecanoyl-[acyl-carrier protein] <=> trans-Dec-2-enoyl-[acp] + H2O (R04535, EC 4.2.1.59). Catalysed by 3-hydroxyacyl-[acyl-carrier protein] dehydratase / trans-2-decenoyl-[acyl-carrier protein] isomerase: BOO69_04540; 3-hydroxyacyl-[acyl-carrier-protein] dehydratase: BOO69_09220.
16) trans-Dec-2-enoyl-[acp] <=> Decanoyl-[acp]. Decanoyl-[acp] + NAD+ <=> trans-Dec-2-enoyl-[acp] + NADH + H+ (R04961, EC 1.3.1.9). Catalysed by enoyl-[acyl-carrier protein] reductase I: BOO69_04520, BOO69_10375. Alternatively: Decanoyl-[acp] + NADP+ <=> trans-Dec-2-enoyl-[acp] + NADPH + H+ (R04962, EC 1.3.1.10). Catalysed by enoyl-[acyl-carrier protein] reductase I: BOO69_04520, BOO69_10375.
17) Decanoyl-[acp] + Malonyl-[acyl-carrier protein] => 3-Oxododecanoyl-[acp]. Decanoyl-[acp] + Malonyl-[acyl-carrier protein] <=> 3-Oxododecanoyl-[acp] + CO2 + Acyl-carrier protein (R04963, EC 2.3.1.179, 2.3.1.41). Catalysed by 3-oxoacyl-[acyl-carrier-protein] synthase I: BOO69_04525; 3-oxoacyl-[acyl-carrier-protein] synthase II: BOO69_10670, BOO69_14170.
18) 3-Oxododecanoyl-[acp] <=> (3R)-3-Hydroxydodecanoyl-[acyl-carrier protein]. (3R)-3-Hydroxydodecanoyl-[acyl-carrier protein] + NADP+ <=> 3-Oxododecanoyl-[acp] + NADPH + H+ (R04964, EC 1.1.1.100). Catalysed by 3-oxoacyl-[acyl-carrier protein] reductase: BOO69_02965, BOO69_10690, BOO69_11185, BOO69_11470, fabG, BOO69_20315, BOO69_21300, BOO69_21460, BOO69_21790, BOO69_22130.
19) (3R)-3-Hydroxydodecanoyl-[acyl-carrier protein] <=> trans-Dodec-2-enoyl-[acp]. (3R)-3-Hydroxydodecanoyl-[acyl-carrier protein] <=> trans-Dodec-2-enoyl-[acp] + H2O (R04965, EC 4.2.1.59). Catalysed by 3-hydroxyacyl-[acyl-carrier protein] dehydratase / trans-2-decenoyl-[acyl-carrier protein] isomerase: BOO69_04540; 3-hydroxyacyl-[acyl-carrier-protein] dehydratase: BOO69_09220.
20) trans-Dodec-2-enoyl-[acp] <=> Dodecanoyl-[acyl-carrier protein]. Dodecanoyl-[acyl-carrier protein] + NAD+ <=> trans-Dodec-2-enoyl-[acp] + NADH + H+ (R04724, EC 1.3.1.9). Catalysed by enoyl-[acyl-carrier protein] reductase I: BOO69_04520, BOO69_10375. Alternatively: Dodecanoyl-[acyl-carrier protein] + NADP+ <=> trans-Dodec-2-enoyl-[acp] + NADPH + H+ (R04725, EC 1.3.1.10). Catalysed by enoyl-[acyl-carrier protein] reductase I: BOO69_04520, BOO69_10375.
21) Dodecanoyl-[acyl-carrier protein] + Malonyl-[acyl-carrier protein] => 3-Oxotetradecanoyl-[acp]. Dodecanoyl-[acyl-carrier protein] + Malonyl-[acyl-carrier protein] <=> 3-Oxotetradecanoyl-[acp] + CO2 + Acyl-carrier protein (R04726, EC 2.3.1.179, 2.3.1.41). Catalysed by 3-oxoacyl-[acyl-carrier-protein] synthase I: BOO69_04525; 3-oxoacyl-[acyl-carrier-protein] synthase II: BOO69_10670, BOO69_14170.
22) 3-Oxotetradecanoyl-[acp] <=> (3R)-3-Hydroxytetradecanoyl-[acyl-carrier protein]. (3R)-3-Hydroxytetradecanoyl-[acyl-carrier protein] + NADP+ <=> 3-Oxotetradecanoyl-[acp] + NADPH + H+ (R04566, EC 1.1.1.100). Catalysed by 3-oxoacyl-[acyl-carrier protein] reductase: BOO69_02965, BOO69_10690, BOO69_11185, BOO69_11470, fabG, BOO69_20315, BOO69_21300, BOO69_21460, BOO69_21790, BOO69_22130.
23) (3R)-3-Hydroxytetradecanoyl-[acyl-carrier protein] <=> trans-Tetradec-2-enoyl-[acp]. (3R)-3-Hydroxytetradecanoyl-[acyl-carrier protein] <=> trans-Tetradec-2-enoyl-[acp] + H2O (R04568, EC 4.2.1.59). Catalysed by 3-hydroxyacyl-[acyl-carrier protein] dehydratase / trans-2-decenoyl-[acyl-carrier protein] isomerase: BOO69_04540; 3-hydroxyacyl-[acyl-carrier-protein] dehydratase: BOO69_09220.
24) trans-Tetradec-2-enoyl-[acp] <=> Tetradecanoyl-[acp]. Tetradecanoyl-[acp] + NAD+ <=> trans-Tetradec-2-enoyl-[acp] + NADH + H+ (R04966, EC 1.3.1.9). Catalysed by enoyl-[acyl-carrier protein] reductase I: BOO69_04520, BOO69_10375. Alternatively: Tetradecanoyl-[acp] + NADP+ <=> trans-Tetradec-2-enoyl-[acp] + NADPH + H+ (R04967, EC 1.3.1.10). Catalysed by enoyl-[acyl-carrier protein] reductase I: BOO69_04520, BOO69_10375.
25) Tetradecanoyl-[acp] + Malonyl-[acyl-carrier protein] => 3-Oxohexadecanoyl-[acp]. Tetradecanoyl-[acp] + Malonyl-[acyl-carrier protein] <=> 3-Oxohexadecanoyl-[acp] + CO2 + Acyl-carrier protein (R04968, EC 2.3.1.179, 2.3.1.41). Catalysed by 3-oxoacyl-[acyl-carrier-protein] synthase I: BOO69_04525; 3-oxoacyl-[acyl-carrier-protein] synthase II: BOO69_10670, BOO69_14170.
26) 3-Oxohexadecanoyl-[acp] <=> (3R)-3-Hydroxypalmitoyl-[acyl-carrier protein]. (3R)-3-Hydroxypalmitoyl-[acyl-carrier protein] + NADP+ <=> 3-Oxohexadecanoyl-[acp] + NADPH + H+ (R04543, EC 1.1.1.100). Catalysed by 3-oxoacyl-[acyl-carrier protein] reductase: BOO69_02965, BOO69_10690, BOO69_11185, BOO69_11470, fabG, BOO69_20315, BOO69_21300, BOO69_21460, BOO69_21790, BOO69_22130.
27) (3R)-3-Hydroxypalmitoyl-[acyl-carrier protein] <=> trans-Hexadec-2-enoyl-[acp]. (3R)-3-Hydroxypalmitoyl-[acyl-carrier protein] <=> trans-Hexadec-2-enoyl-[acp] + H2O (R04544, EC 4.2.1.59). Catalysed by 3-hydroxyacyl-[acyl-carrier protein] dehydratase / trans-2-decenoyl-[acyl-carrier protein] isomerase: BOO69_04540; 3-hydroxyacyl-[acyl-carrier-protein] dehydratase: BOO69_09220.
28) trans-Hexadec-2-enoyl-[acp] <=> Hexadecanoyl-[acp]. Hexadecanoyl-[acp] + NAD+ <=> trans-Hexadec-2-enoyl-[acp] + NADH + H+ (R04969, EC 1.3.1.9). Catalysed by enoyl-[acyl-carrier protein] reductase I: BOO69_04520, BOO69_10375. Alternatively: Hexadecanoyl-[acp] + NADP+ <=> trans-Hexadec-2-enoyl-[acp] + NADPH + H+ (R04970, EC 1.3.1.10). Catalysed by enoyl-[acyl-carrier protein] reductase I: BOO69_04520, BOO69_10375.

Fatty acid biosynthesis, initiation (module M00082, complete in this genome):
1) Acetyl-CoA <=> Malonyl-CoA. ATP + Acetyl-CoA + HCO3- <=> ADP + Orthophosphate + Malonyl-CoA (R00742, EC 6.4.1.2). Catalysed by acetyl-CoA carboxylase, biotin carboxylase subunit: BOO69_10840, BOO69_18660; acetyl-CoA carboxylase carboxyl transferase subunit alpha: BOO69_01370; acetyl-CoA carboxylase carboxyl transferase subunit beta: BOO69_16955; acetyl-CoA carboxylase biotin carboxyl carrier protein: BOO69_10835, BOO69_18665; acetyl-CoA/propionyl-CoA/long-chain acyl-CoA carboxylase, biotin carboxylase, biotin carboxyl carrier protein: BOO69_21765.
2) Malonyl-CoA => Malonyl-[acyl-carrier protein]. Malonyl-CoA + Acyl-carrier protein <=> CoA + Malonyl-[acyl-carrier protein] (R01626, EC 2.3.1.39). Catalysed by [acyl-carrier-protein] S-malonyltransferase: BOO69_10700.
3) From the substrate of step 1: Acetyl-CoA => Acetyl-[acyl-carrier protein]. Reaction R01624. No gene is listed for this step.
4) Acetyl-[acyl-carrier protein] + Malonyl-[acyl-carrier protein] => Acetoacetyl-[acp]. Reaction R04355 (BOO69_04525, BOO69_10670, BOO69_14170), as in step 1 of module M00083.
- Alternative to steps 3-4: Acetyl-CoA + Malonyl-[acyl-carrier protein] => Acetoacetyl-[acp]. Acetyl-CoA + Malonyl-[acyl-carrier protein] <=> Acetoacetyl-[acp] + CoA + CO2 (R10707, EC 2.3.1.180). Catalysed by 3-oxoacyl-[acyl-carrier-protein] synthase III: BOO69_10205.

Further reactions:
- Hexadecanoic acid => Palmitoyl-CoA. ATP + Hexadecanoic acid + CoA <=> AMP + Palmitoyl-CoA + Diphosphate (R01280, EC 6.2.1.3). Catalysed by long-chain-fatty-acid---CoA ligase: BOO69_14715, BOO69_16255, BOO69_17255, BOO69_18825, BOO69_20175, BOO69_20710, BOO69_21130, BOO69_21600.
- Acyl-[acyl-carrier protein] + Malonyl-[acyl-carrier protein] => 3-Oxoacyl-[acyl-carrier protein]. Acyl-[acyl-carrier protein] + Malonyl-[acyl-carrier protein] <=> 3-Oxoacyl-[acyl-carrier protein] + CO2 + Acyl-carrier protein (R02768, EC 2.3.1.179, 2.3.1.41). Catalysed by 3-oxoacyl-[acyl-carrier-protein] synthase I: BOO69_04525; 3-oxoacyl-[acyl-carrier-protein] synthase II: BOO69_10670, BOO69_14170.
- 3-Oxoacyl-[acyl-carrier protein] <=> (3R)-3-Hydroxyacyl-[acyl-carrier protein]. (3R)-3-Hydroxyacyl-[acyl-carrier protein] + NADP+ <=> 3-Oxoacyl-[acyl-carrier protein] + NADPH + H+ (R02767, EC 1.1.1.100). Catalysed by 3-oxoacyl-[acyl-carrier protein] reductase: BOO69_02965, BOO69_10690, BOO69_11185, BOO69_11470, fabG, BOO69_20315, BOO69_21300, BOO69_21460, BOO69_21790, BOO69_22130.
- (3R)-3-Hydroxyacyl-[acyl-carrier protein] <=> trans-2,3-Dehydroacyl-[acyl-carrier protein]. (3R)-3-Hydroxyacyl-[acyl-carrier protein] <=> trans-2,3-Dehydroacyl-[acyl-carrier protein] + H2O (R10208, EC 4.2.1.59). Catalysed by 3-hydroxyacyl-[acyl-carrier protein] dehydratase / trans-2-decenoyl-[acyl-carrier protein] isomerase: BOO69_04540; 3-hydroxyacyl-[acyl-carrier-protein] dehydratase: BOO69_09220.
- trans-2,3-Dehydroacyl-[acyl-carrier protein] <=> Acyl-[acyl-carrier protein]. Acyl-[acyl-carrier protein] + NAD+ <=> trans-2,3-Dehydroacyl-[acyl-carrier protein] + NADH + H+ (R01403, EC 1.3.1.9). Catalysed by enoyl-[acyl-carrier protein] reductase I: BOO69_04520, BOO69_10375.
- trans-2,3-Dehydroacyl-[acyl-carrier protein] <=> Acyl-[acyl-carrier protein]. Acyl-[acyl-carrier protein] + NADP+ <=> trans-2,3-Dehydroacyl-[acyl-carrier protein] + NADPH + H+ (R01404, EC 1.3.1.10). Catalysed by enoyl-[acyl-carrier protein] reductase I: BOO69_04520, BOO69_10375.
- Hexadecanoyl-[acp] + Malonyl-[acyl-carrier protein] => 3-Oxostearoyl-[acp]. Hexadecanoyl-[acp] + Malonyl-[acyl-carrier protein] <=> 3-Oxostearoyl-[acp] + Acyl-carrier protein + CO2 (R07762, EC 2.3.1.179, 2.3.1.41). Catalysed by 3-oxoacyl-[acyl-carrier-protein] synthase I: BOO69_04525; 3-oxoacyl-[acyl-carrier-protein] synthase II: BOO69_10670, BOO69_14170.
- 3-Oxostearoyl-[acp] <=> (3R)-3-Hydroxyoctadecanoyl-[acyl-carrier protein]. 3-Oxostearoyl-[acp] + NADPH + H+ <=> (3R)-3-Hydroxyoctadecanoyl-[acyl-carrier protein] + NADP+ (R07763, EC 1.1.1.100). Catalysed by 3-oxoacyl-[acyl-carrier protein] reductase: BOO69_02965, BOO69_10690, BOO69_11185, BOO69_11470, fabG, BOO69_20315, BOO69_21300, BOO69_21460, BOO69_21790, BOO69_22130.
- (3R)-3-Hydroxyoctadecanoyl-[acyl-carrier protein] <=> (2E)-Octadecenoyl-[acp]. (3R)-3-Hydroxyoctadecanoyl-[acyl-carrier protein] <=> (2E)-Octadecenoyl-[acp] + H2O (R07764, EC 2.3.1.-, 4.2.1.-). Catalysed by 3-hydroxyacyl-[acyl-carrier-protein] dehydratase: BOO69_09220.
- (2E)-Octadecenoyl-[acp] <=> Octadecanoyl-[acyl-carrier protein]. (2E)-Octadecenoyl-[acp] + NADH + H+ <=> Octadecanoyl-[acyl-carrier protein] + NAD+ (R07765, EC 1.3.1.9). Catalysed by enoyl-[acyl-carrier protein] reductase I: BOO69_04520, BOO69_10375.
- trans-Dec-2-enoyl-[acp] <=> cis-Dec-3-enoyl-[acp] (R07639, EC 5.3.3.14). Catalysed by 3-hydroxyacyl-[acyl-carrier protein] dehydratase / trans-2-decenoyl-[acyl-carrier protein] isomerase: BOO69_04540.
- Long-chain fatty acid => Long-chain acyl-CoA. ATP + Long-chain fatty acid + CoA <=> AMP + Diphosphate + Long-chain acyl-CoA (R00390, EC 6.2.1.3). Catalysed by long-chain-fatty-acid---CoA ligase: BOO69_14715, BOO69_16255, BOO69_17255, BOO69_18825, BOO69_20175, BOO69_20710, BOO69_21130, BOO69_21600.

Other genes on the map:
- BOO69_08500: phosphopantetheine-binding protein [K02078]
- BOO69_10685: acyl carrier protein [K02078]

Modules complete in this genome:
- beta-Oxidation, acyl-CoA synthesis (M00086)
- Fatty acid biosynthesis, initiation (M00082)
- Fatty acid biosynthesis, elongation (M00083)
